A KEGG organism pathway
Organism: Aminobacter aminovorans (Prokaryotes > Bacteria > Alphaproteobacteria > Aminobacter)
The steps and any description are KEGG's general ones. This genome's genes are matched to them by orthology.

Reactions
* L-Tyrosine => L-Tyrosyl-tRNA(Tyr). ATP + L-Tyrosine + tRNA(Tyr) <=> AMP + Diphosphate + L-Tyrosyl-tRNA(Tyr) (R02918, EC 6.1.1.1). Catalysed by tyrosyl-tRNA synthetase: AA2016_3951.
* L-Alanine => L-Alanyl-tRNA. ATP + L-Alanine + tRNA(Ala) <=> AMP + Diphosphate + L-Alanyl-tRNA (R03038, EC 6.1.1.7). Catalysed by alanyl-tRNA synthetase: AA2016_3929.
* L-Arginine => L-Arginyl-tRNA(Arg). ATP + L-Arginine + tRNA(Arg) <=> AMP + Diphosphate + L-Arginyl-tRNA(Arg) (R03646, EC 6.1.1.19). Catalysed by arginyl-tRNA synthetase: AA2016_3338.
* L-Asparaginyl-tRNA(Asn) => L-Aspartyl-tRNA(Asn). L-Asparaginyl-tRNA(Asn) + L-Glutamate + Orthophosphate + ADP <=> L-Aspartyl-tRNA(Asn) + L-Glutamine + ATP + H2O (R04212, EC 6.3.5.6). Catalysed by aspartyl-tRNA(Asn)/glutamyl-tRNA(Gln) amidotransferase subunit A: AA2016_2723, AA2016_3846, AA2016_6150, AA2016_6378; aspartyl-tRNA(Asn)/glutamyl-tRNA(Gln) amidotransferase subunit B: AA2016_3297; aspartyl-tRNA(Asn)/glutamyl-tRNA(Gln) amidotransferase subunit C: AA2016_3847.
* L-Cysteine => L-Cysteinyl-tRNA(Cys). ATP + L-Cysteine + tRNA(Cys) <=> AMP + Diphosphate + L-Cysteinyl-tRNA(Cys) (R03650, EC 6.1.1.16). Catalysed by cysteinyl-tRNA synthetase: AA2016_4571.
* Glutaminyl-tRNA => L-Glutamyl-tRNA(Gln). Glutaminyl-tRNA + L-Glutamate + Orthophosphate + ADP <=> L-Glutamyl-tRNA(Gln) + L-Glutamine + ATP + H2O (R03905, EC 6.3.5.7). Catalysed by aspartyl-tRNA(Asn)/glutamyl-tRNA(Gln) amidotransferase subunit A: AA2016_2723, AA2016_3846, AA2016_6150, AA2016_6378; aspartyl-tRNA(Asn)/glutamyl-tRNA(Gln) amidotransferase subunit B: AA2016_3297; aspartyl-tRNA(Asn)/glutamyl-tRNA(Gln) amidotransferase subunit C: AA2016_3847.
* Glycine => Glycyl-tRNA(Gly). ATP + Glycine + tRNA(Gly) <=> AMP + Diphosphate + Glycyl-tRNA(Gly) (R03654, EC 6.1.1.14). Catalysed by glycyl-tRNA synthetase alpha chain: AA2016_4877; glycyl-tRNA synthetase beta chain: AA2016_4875.
* L-Histidine => L-Histidyl-tRNA(His). ATP + L-Histidine + tRNA(His) <=> AMP + Diphosphate + L-Histidyl-tRNA(His) (R03655, EC 6.1.1.21). Catalysed by histidyl-tRNA synthetase: AA2016_5140.
* L-Isoleucine => L-Isoleucyl-tRNA(Ile). ATP + L-Isoleucine + tRNA(Ile) <=> AMP + Diphosphate + L-Isoleucyl-tRNA(Ile) (R03656, EC 6.1.1.5). Catalysed by isoleucyl-tRNA synthetase: AA2016_4206.
* L-Leucine => L-Leucyl-tRNA. ATP + L-Leucine + tRNA(Leu) <=> AMP + Diphosphate + L-Leucyl-tRNA (R03657, EC 6.1.1.4). Catalysed by leucyl-tRNA synthetase: AA2016_1271.
* L-Lysine => L-Lysyl-tRNA. ATP + L-Lysine + tRNA(Lys) <=> AMP + Diphosphate + L-Lysyl-tRNA (R03658, EC 6.1.1.6). Catalysed by lysyl-tRNA synthetase, class I: AA2016_5318.
* L-Methionine => L-Methionyl-tRNA. ATP + L-Methionine + tRNA(Met) <=> AMP + Diphosphate + L-Methionyl-tRNA (R03659, EC 6.1.1.10). Catalysed by methionyl-tRNA synthetase: AA2016_3540.
* L-Methionyl-tRNA + 10-Formyltetrahydrofolate <=> Tetrahydrofolate + N-Formylmethionyl-tRNA (R03940, EC 2.1.2.9). Catalysed by methionyl-tRNA formyltransferase: AA2016_5457.
* L-Phenylalanine => L-Phenylalanyl-tRNA(Phe). ATP + L-Phenylalanine + tRNA(Phe) <=> AMP + Diphosphate + L-Phenylalanyl-tRNA(Phe) (R03660, EC 6.1.1.20). Catalysed by phenylalanyl-tRNA synthetase alpha chain: AA2016_0742, AA2016_6154; phenylalanyl-tRNA synthetase beta chain: AA2016_0740.
* L-Proline => L-Prolyl-tRNA(Pro). ATP + L-Proline + tRNA(Pro) <=> AMP + Diphosphate + L-Prolyl-tRNA(Pro) (R03661, EC 6.1.1.15). Catalysed by prolyl-tRNA synthetase: AA2016_2946.
* L-Serine => L-Seryl-tRNA(Ser). ATP + L-Serine + tRNA(Ser) <=> AMP + Diphosphate + L-Seryl-tRNA(Ser) (R03662, EC 6.1.1.11). Catalysed by seryl-tRNA synthetase: AA2016_3346.
* L-Threonine => L-Threonyl-tRNA(Thr). ATP + L-Threonine + tRNA(Thr) <=> AMP + Diphosphate + L-Threonyl-tRNA(Thr) (R03663, EC 6.1.1.3). Catalysed by threonyl-tRNA synthetase: AA2016_3403.
* L-Tryptophan => L-Tryptophanyl-tRNA(Trp). ATP + L-Tryptophan + tRNA(Trp) <=> AMP + Diphosphate + L-Tryptophanyl-tRNA(Trp) (R03664, EC 6.1.1.2). Catalysed by tryptophanyl-tRNA synthetase: AA2016_0552.
* L-Valine => L-Valyl-tRNA(Val). ATP + L-Valine + tRNA(Val) <=> AMP + Diphosphate + L-Valyl-tRNA(Val) (R03665, EC 6.1.1.9). Catalysed by valyl-tRNA synthetase: AA2016_3327.
* L-Aspartate => L-Aspartyl-tRNA(Asp). tRNA(Asp) + L-Aspartate + ATP <=> L-Aspartyl-tRNA(Asp) + Diphosphate + AMP (R05577, EC 6.1.1.12). Catalysed by aspartyl-tRNA synthetase: AA2016_4071.
* L-Glutamate => L-Glutamyl-tRNA(Glu). tRNA(Glu) + L-Glutamate + ATP <=> L-Glutamyl-tRNA(Glu) + Diphosphate + AMP (R05578, EC 6.1.1.17). Catalysed by glutamyl-tRNA synthetase: AA2016_3808, AA2016_3885.
* L-Serine => L-Seryl-tRNA(Sec). ATP + L-Serine + tRNA(Sec) <=> AMP + Diphosphate + L-Seryl-tRNA(Sec) (R08218, EC 6.1.1.11). Catalysed by seryl-tRNA synthetase: AA2016_3346.

Other genes on the map
* AA2016_R008: tRNA-Ala [K14218]
* AA2016_R014: tRNA-Ala [K14218]
* AA2016_R017: tRNA-Ala [K14218]
* AA2016_R020: tRNA-Ala [K14218]
* AA2016_R027: tRNA-Ala [K14218]
* AA2016_R004: tRNA-Arg [K14219]
* AA2016_R023: tRNA-Arg [K14219]
* AA2016_R063: tRNA-Arg [K14219]
* AA2016_R074: tRNA-Arg [K14219]
* AA2016_R075: tRNA-Arg [K14219]
* AA2016_R048: tRNA-Asn [K14220]
* AA2016_R058: tRNA-Asp [K14221]
* AA2016_R059: tRNA-Asp [K14221]
* AA2016_R049: tRNA-Cys [K14222]
* AA2016_R062: tRNA-Gln [K14223]
* AA2016_R067: tRNA-Gln [K14223]
* AA2016_R022: tRNA-Glu [K14224]
* AA2016_R051: tRNA-Glu [K14224]
* AA2016_R019: tRNA-Gly [K14225]
* AA2016_R054: tRNA-Gly [K14225]
* AA2016_R071: tRNA-Gly [K14225]
* AA2016_R068: tRNA-His [K14226]
* AA2016_R009: tRNA-Ile [K14227]
* AA2016_R015: tRNA-Ile [K14227]
* AA2016_R026: tRNA-Ile [K14227]
* AA2016_R018: tRNA-Leu [K14228]
* AA2016_R024: tRNA-Leu [K14228]
* AA2016_R044: tRNA-Leu [K14228]
* AA2016_R047: tRNA-Leu [K14228]
* AA2016_R050: tRNA-Leu [K14228]
* AA2016_R041: tRNA-Lys [K14229]
* AA2016_R042: tRNA-Lys [K14229]
* AA2016_R057: tRNA-Lys [K14229]
* AA2016_R005: tRNA-Met [K14230]
* AA2016_R011: tRNA-Met [K14230]
* AA2016_R030: tRNA-Met [K14230]
* AA2016_R035: tRNA-Met [K14230]
* AA2016_R038: tRNA-Met [K14230]
* AA2016_R070: tRNA-Phe [K14231]
* AA2016_R061: tRNA-Pro [K14232]
* AA2016_R064: tRNA-Pro [K14232]
* AA2016_R066: tRNA-Pro [K14232]
* AA2016_R001: tRNA-Ser [K14233]
* AA2016_R021: tRNA-Ser [K14233]
* AA2016_R056: tRNA-Ser [K14233]
* AA2016_R065: tRNA-Ser [K14233]
* AA2016_R052: tRNA-Thr [K14234]
* AA2016_R069: tRNA-Thr [K14234]
* AA2016_R072: tRNA-Thr [K14234]
* AA2016_R055: tRNA-Trp [K14235]
* AA2016_R053: tRNA-Tyr [K14236]
* AA2016_R032: tRNA-Val [K14237]
* AA2016_R046: tRNA-Val [K14237]
* AA2016_R060: tRNA-Val [K14237]

Name of this pathway: Aminoacyl-tRNA biosynthesis - Aminobacter aminovorans
KEGG pathway aak00970
Class: Genetic Information Processing > Translation
